Organism: Magnetospirillum fulvum. Proteins placed by automatic annotation (unreviewed entries).

Sub-pathway: L-tryptophan from chorismate
Step 1 of 5: anthranilate synthase (EC 4.1.3.27). Genes: trpE (SAMN04244559_01988, A0A1H6HPA1)
  chorismate + L-glutamine = anthranilate + pyruvate + L-glutamate + H(+) [RHEA:21732]
Step 2 of 5: anthranilate phosphoribosyltransferase (EC 2.4.2.18). Genes: trpD (SAMN04244559_01434, A0A1H6HD73)
  N-(5-phospho-beta-D-ribosyl)anthranilate + diphosphate = 5-phospho-alpha-D-ribose 1-diphosphate + anthranilate [RHEA:11768]
Step 3 of 5: phosphoribosylanthranilate isomerase (EC 5.3.1.24). Genes: trpF (SAMN04244559_00438, A0A1H6GVU8)
  N-(5-phospho-beta-D-ribosyl)anthranilate = 1-(2-carboxyphenylamino)-1-deoxy-D-ribulose 5-phosphate [RHEA:21540]
Step 4 of 5: indole-3-glycerol-phosphate synthase (EC 4.1.1.48). Genes: trpC (SAMN04244559_01435, A0A1H6HHU5)
  1-(2-carboxyphenylamino)-1-deoxy-D-ribulose 5-phosphate + H(+) = (1S,2R)-1-C-(indol-3-yl)glycerol 3-phosphate + CO2 + H2O [RHEA:23476]
Step 5 of 5: tryptophan synthase (EC 4.2.1.20). Genes: trpB (SAMN04244559_02326, A0A1H6I5N2), trpB (SAMN04244559_03151, A0A1H6JFX7), trpA (SAMN04244559_03150, A0A1H6JKW1)
  (1S,2R)-1-C-(indol-3-yl)glycerol 3-phosphate + L-serine = D-glyceraldehyde 3-phosphate + L-tryptophan + H2O [RHEA:10532]

Pathway: L-tryptophan biosynthesis (amino-acid biosynthesis) in Magnetospirillum fulvum.
